ecModel (Yeast-Species-GEMs, ec_Eremothecium_sinecaudum_GEM): Propanoate metabolism
Organism: Eremothecium sinecaudum
19 reactions and 18 genes.

1. acetyl-CoA synthetase nuclear, EC 6.2.1.1
   acetate + ATP + CoA -> acetyl-CoA + AMP + diphosphate  (nucleus)
   Genes: ACS2

2. L-lactaldehyde:NADP+ 1-oxidoreductase, EC 1.1.1.-, 1.1.1.21, 1.1.1.265, 1.1.1.283
   H+ + methylglyoxal + NADPH -> (S)-lactaldehyde + NADP(+)  (cytoplasm)
   Genes: GRE3 or GRE2

3. acetyl-CoA synthetase (No1)
   acetate + ATP + CoA + 2.9551e-08 prot_A0A120K263 -> acetyl-CoA + AMP + diphosphate  (cytoplasm)
   Genes: ACS1

4. acetyl-CoA C-acetyltransferase, EC 2.3.1.9
   2 acetyl-CoA -> acetoacetyl-CoA + CoA  (cytoplasm)
   Genes: ERG10

5. acetyl-CoA C-acetyltransferase (reversible), EC 2.3.1.9
   acetoacetyl-CoA + CoA -> 2 acetyl-CoA  (cytoplasm)
   Genes: ERG10

6. acetyl-CoA carboxylase, reaction, EC 6.3.4.14
   acetyl-CoA + ATP + bicarbonate -> ADP + H+ + malonyl-CoA + phosphate  (cytoplasm)
   Genes: BPL1 and ACC1

7. acetyl-CoA synthetase (No1)
   acetate [mitochondrion] + ATP [mitochondrion] + CoA [mitochondrion] + 2.9551e-08 prot_A0A120K263 [cytoplasm] -> acetyl-CoA [mitochondrion] + AMP [mitochondrion] + diphosphate [mitochondrion]
   Genes: ACS1

8. acetyl-CoA C-acetyltransferase, EC 2.3.1.9
   2 acetyl-CoA -> acetoacetyl-CoA + CoA  (mitochondrion)
   Genes: ERG10

9. acetyl-CoA C-acetyltransferase (reversible), EC 2.3.1.9
   acetoacetyl-CoA + CoA -> 2 acetyl-CoA  (mitochondrion)
   Genes: ERG10

10. acetyl-Coa carboxylase, EC 6.3.4.14, 6.4.1.2
   acetyl-CoA + ATP + bicarbonate -> ADP + H+ + malonyl-CoA + phosphate  (mitochondrion)
   Genes: HFA1

11. pyruvate dehydrogenase (No1)
   CoA [mitochondrion] + NAD [mitochondrion] + pyruvate [mitochondrion] + 3.9739e-06 prot_A0A0X8HRS7 [cytoplasm] + 3.9739e-06 prot_A0A0X8HVB7 [cytoplasm] + 3.9739e-06 prot_A0A109UY64 [cytoplasm] + 3.9739e-06 prot_A0A120K1D0 [cytoplasm] + 3.9739e-06 prot_A0A120K1W3 [cytoplasm] -> acetyl-CoA [mitochondrion] + CO2 [mitochondrion] + NADH [mitochondrion]
   Genes: PDB1 and PDA1 and LPD1 and PDX1 and LAT1

12. aconitase, EC 4.2.1.79
   2-methylcitrate -> (2S,3R)-3-hydroxybutane-1,2,3-tricarboxylic acid  (mitochondrion)
   Genes: PDH1

13. aconitase (reversible), EC 4.2.1.79
   (2S,3R)-3-hydroxybutane-1,2,3-tricarboxylic acid -> 2-methylcitrate  (mitochondrion)
   Genes: PDH1

14. glycine-cleavage complex (lipoamide) (No1)
   dihydrolipoamide [mitochondrion] + NAD [mitochondrion] + 3.0899e-07 prot_A0A0X8HRS7 [cytoplasm] + 3.0899e-07 prot_A0A109UWQ3 [cytoplasm] + 3.0899e-07 prot_A0A120K1S2 [cytoplasm] -> H+ [mitochondrion] + lipoamide [mitochondrion] + NADH [mitochondrion]
   Genes: KGD2 and LPD1 and KGD1

15. oxoglutarate dehydrogenase (lipoamide) (No1)
   2-oxoglutarate [mitochondrion] + H+ [mitochondrion] + lipoamide [mitochondrion] + 4.2801e-07 prot_A0A0X8HRS7 [cytoplasm] + 4.2801e-07 prot_A0A109UWQ3 [cytoplasm] + 4.2801e-07 prot_A0A120K1S2 [cytoplasm] -> CO2 [mitochondrion] + S(8)-succinyldihydrolipoamide [mitochondrion]
   Genes: KGD2 and LPD1 and KGD1

16. oxoglutarate dehydrogenase (dihydrolipoamide S-succinyltransferase) (No1)
   CoA [mitochondrion] + S(8)-succinyldihydrolipoamide [mitochondrion] + 3.0899e-07 prot_A0A0X8HRS7 [cytoplasm] + 3.0899e-07 prot_A0A109UWQ3 [cytoplasm] + 3.0899e-07 prot_A0A120K1S2 [cytoplasm] -> dihydrolipoamide [mitochondrion] + succinyl-CoA [mitochondrion]
   Genes: KGD2 and LPD1 and KGD1

17. succinate-CoA ligase (ADP-forming) (No1)
   ADP [mitochondrion] + phosphate [mitochondrion] + succinyl-CoA [mitochondrion] + 1.382e-06 prot_A0A0X8HRV1 [cytoplasm] + 1.382e-06 prot_A0A120K2M5 [cytoplasm] -> ATP [mitochondrion] + CoA [mitochondrion] + succinate [mitochondrion]
   Genes: LSC2 and LSC1

18. itaconate-CoA ligase (ADP-forming) (No1)
   ATP [mitochondrion] + CoA [mitochondrion] + itaconate [mitochondrion] + 4.7241e-06 prot_A0A0X8HRV1 [cytoplasm] + 4.7241e-06 prot_A0A120K2M5 [cytoplasm] -> ADP [mitochondrion] + itaconyl-CoA [mitochondrion] + phosphate [mitochondrion]
   Genes: LSC2 and LSC1

19. itaconate-CoA ligase (ADP-forming) (reversible) (No1)
   ADP [mitochondrion] + itaconyl-CoA [mitochondrion] + phosphate [mitochondrion] + 1.2626e-05 prot_A0A0X8HRV1 [cytoplasm] + 1.2626e-05 prot_A0A120K2M5 [cytoplasm] -> ATP [mitochondrion] + CoA [mitochondrion] + itaconate [mitochondrion]
   Genes: LSC2 and LSC1